# Lipid metabolism > lipid A biosynthesis > UDP-3-O-acyl N-acetylglucosamine deacetylase (LpxC)

Organism: Calamus simplicifolius
Source: MapMan bin assignment (PLAZA 5.0)

Genes assigned to this bin (1):
- CALSI_Maker00040852

Identifier: 5.6.2
Parent bin: Lipid metabolism > lipid A biosynthesis
